One subsystem of ecModel_batch_curated (Yeast-Species-GEMs, ec_Naumovozyma_castellii_GEM), a genome-scale metabolic model of Naumovozyma castellii: 14 reactions and 9 genes.

reaction | equation | compartment | EC | gene rule | PMID
GPI-anchor assembly, step 2 | 6-(N-acetyl-alpha-D-glucosaminyl)-1-phosphatidyl-1D-myo-inositol + H2O → 6-(alpha-D-glucosaminyl)-1-phosphatidyl-1D-myo-inositol + acetate + H+ | endoplasmic reticulum | 3.5.1.89 | G0VC21_NAUCC | -
GPI-anchor assembly, step 2 (reversible) | 6-(alpha-D-glucosaminyl)-1-phosphatidyl-1D-myo-inositol + acetate + H+ → 6-(N-acetyl-alpha-D-glucosaminyl)-1-phosphatidyl-1D-myo-inositol + H2O | endoplasmic reticulum | 3.5.1.89 | G0VC21_NAUCC | -
acylation of GPI inositol at 2 position, GPI-anchor assembly, step 3 (No1) | 6-(alpha-D-glucosaminyl)-1-phosphatidyl-1D-myo-inositol [endoplasmic reticulum] + palmitoyl-CoA [endoplasmic reticulum] + 0.0017361 prot_G0V7Q3 [cytoplasm] → 6-(alpha-D-glucosaminyl)-O-acyl-1-phosphatidyl-1D-myo-inositol [endoplasmic reticulum] + CoA [endoplasmic reticulum] | several | - | G0V7Q3_NAUCC | -
GPI-anchor assembly, step 5 (No1) | 6-(alpha-D-glucosaminyl)-O-acyl-1-phosphatidyl-1D-myo-inositol [endoplasmic reticulum] + dolichyl D-mannosyl phosphate [endoplasmic reticulum] + 5.848e-07 prot_G0VAV9 [cytoplasm] + 5.848e-07 prot_G0VDX0 [cytoplasm] → 6-O-[alpha-D-mannosyl-(1->4)-alpha-D-glucosaminyl]-O-acyl-1-phosphatidyl-1D-myo-inositol [endoplasmic reticulum] + dolichyl phosphate [endoplasmic reticulum] | several | - | G0VAV9_NAUCC and G0VDX0_NAUCC | -
GPI-anchor assembly, step 6 | 6-O-[alpha-D-mannosyl-(1->4)-alpha-D-glucosaminyl]-O-acyl-1-phosphatidyl-1D-myo-inositol + phosphatidylethanolamine backbone → 6-O-{2-O-[(2-aminoethyl)phosphoryl]-alpha-D-mannosyl-(1->4)-alpha-D-glucosaminyl}-O-acyl-1-phosphatidyl-1D-myo-inositol | endoplasmic reticulum | 2.-.-.- | G0VAI0_NAUCC | -
GPI-anchor assembly, step 6 (reversible) | 6-O-{2-O-[(2-aminoethyl)phosphoryl]-alpha-D-mannosyl-(1->4)-alpha-D-glucosaminyl}-O-acyl-1-phosphatidyl-1D-myo-inositol → 6-O-[alpha-D-mannosyl-(1->4)-alpha-D-glucosaminyl]-O-acyl-1-phosphatidyl-1D-myo-inositol + phosphatidylethanolamine backbone | endoplasmic reticulum | 2.-.-.- | G0VAI0_NAUCC | -
GPI-anchor assembly, step 5 (reversible) (No1) | 6-O-[alpha-D-mannosyl-(1->4)-alpha-D-glucosaminyl]-O-acyl-1-phosphatidyl-1D-myo-inositol [endoplasmic reticulum] + dolichyl phosphate [endoplasmic reticulum] + 5.848e-07 prot_G0VAV9 [cytoplasm] + 5.848e-07 prot_G0VDX0 [cytoplasm] → 6-(alpha-D-glucosaminyl)-O-acyl-1-phosphatidyl-1D-myo-inositol [endoplasmic reticulum] + dolichyl D-mannosyl phosphate [endoplasmic reticulum] | several | - | G0VAV9_NAUCC and G0VDX0_NAUCC | -
acylation of GPI inositol at 2 position, GPI-anchor assembly, step 3 (reversible) (No1) | 6-(alpha-D-glucosaminyl)-O-acyl-1-phosphatidyl-1D-myo-inositol [endoplasmic reticulum] + CoA [endoplasmic reticulum] + 2.0129e-05 prot_G0V7Q3 [cytoplasm] → 6-(alpha-D-glucosaminyl)-1-phosphatidyl-1D-myo-inositol [endoplasmic reticulum] + palmitoyl-CoA [endoplasmic reticulum] | several | - | G0V7Q3_NAUCC | -
GPI-anchor assembly, step 8 | 6-O-{alpha-D-mannosyl-(1->6)-2-O-[(2-aminoethyl)phosphoryl]-alpha-D-mannosyl-(1->4)-alpha-D-glucosaminyl}-O-acyl-1-phosphatidyl-1D-myo-inositol + dolichyl D-mannosyl phosphate → 6-O-{alpha-D-mannosyl-(1->2)-alpha-D-mannosyl-(1->6)-2-O-[(2-aminoethyl)phosphoryl]-alpha-D-mannosyl-(1->4)-alpha-D-glucosaminyl}-O-acyl-1-phosphatidyl-1D-myo-inositol | endoplasmic reticulum | 2.4.1.- | G0VDN0_NAUCC | -
GPI-anchor assembly, step 9 | 6-O-{alpha-D-mannosyl-(1->2)-alpha-D-mannosyl-(1->6)-2-O-[(2-aminoethyl)phosphoryl]-alpha-D-mannosyl-(1->4)-alpha-D-glucosaminyl}-O-acyl-1-phosphatidyl-1D-myo-inositol + phosphatidylethanolamine backbone → 6-[6-(2-aminoethylphosphoryl)-alpha-mannosyl-(1->6)-2-(2-aminoethylphosphoryl)-alpha-mannosyl-(1->6)-alpha-2-(2-aminoethylphosphoryl)mannosyl-(1->4)-alpha-glucosaminyl]-O-acyl-1-phosphatidyl-1D-myo-inositol + diglyceride backbone | endoplasmic reticulum | 2.-.-.- | G0VGY2_NAUCC or G0VDK8_NAUCC | -
GPI-anchor assembly, step 9 (reversible) | 6-[6-(2-aminoethylphosphoryl)-alpha-mannosyl-(1->6)-2-(2-aminoethylphosphoryl)-alpha-mannosyl-(1->6)-alpha-2-(2-aminoethylphosphoryl)mannosyl-(1->4)-alpha-glucosaminyl]-O-acyl-1-phosphatidyl-1D-myo-inositol + diglyceride backbone → 6-O-{alpha-D-mannosyl-(1->2)-alpha-D-mannosyl-(1->6)-2-O-[(2-aminoethyl)phosphoryl]-alpha-D-mannosyl-(1->4)-alpha-D-glucosaminyl}-O-acyl-1-phosphatidyl-1D-myo-inositol + phosphatidylethanolamine backbone | endoplasmic reticulum | 2.-.-.- | G0VGY2_NAUCC or G0VDK8_NAUCC | -
GPI-anchor assembly, step 8 (reversible) | 6-O-{alpha-D-mannosyl-(1->2)-alpha-D-mannosyl-(1->6)-2-O-[(2-aminoethyl)phosphoryl]-alpha-D-mannosyl-(1->4)-alpha-D-glucosaminyl}-O-acyl-1-phosphatidyl-1D-myo-inositol → 6-O-{alpha-D-mannosyl-(1->6)-2-O-[(2-aminoethyl)phosphoryl]-alpha-D-mannosyl-(1->4)-alpha-D-glucosaminyl}-O-acyl-1-phosphatidyl-1D-myo-inositol + dolichyl D-mannosyl phosphate | endoplasmic reticulum | 2.4.1.- | G0VDN0_NAUCC | -
GPI-anchor assembly, step 7 (reversible) (No1) | 6-O-{alpha-D-mannosyl-(1->6)-2-O-[(2-aminoethyl)phosphoryl]-alpha-D-mannosyl-(1->4)-alpha-D-glucosaminyl}-O-acyl-1-phosphatidyl-1D-myo-inositol [endoplasmic reticulum] + dolichyl phosphate [endoplasmic reticulum] + 5.848e-07 prot_G0VFF1 [cytoplasm] → 6-O-{2-O-[(2-aminoethyl)phosphoryl]-alpha-D-mannosyl-(1->4)-alpha-D-glucosaminyl}-O-acyl-1-phosphatidyl-1D-myo-inositol [endoplasmic reticulum] + dolichyl D-mannosyl phosphate [endoplasmic reticulum] | several | - | G0VFF1_NAUCC | -
GPI-anchor assembly, step 7 (No1) | 6-O-{2-O-[(2-aminoethyl)phosphoryl]-alpha-D-mannosyl-(1->4)-alpha-D-glucosaminyl}-O-acyl-1-phosphatidyl-1D-myo-inositol [endoplasmic reticulum] + dolichyl D-mannosyl phosphate [endoplasmic reticulum] + 5.848e-07 prot_G0VFF1 [cytoplasm] → 6-O-{alpha-D-mannosyl-(1->6)-2-O-[(2-aminoethyl)phosphoryl]-alpha-D-mannosyl-(1->4)-alpha-D-glucosaminyl}-O-acyl-1-phosphatidyl-1D-myo-inositol [endoplasmic reticulum] + dolichyl phosphate [endoplasmic reticulum] | several | - | G0VFF1_NAUCC | -

Subsystem: Glycosylphosphatidylinositol (GPI)-anchor biosynthesis